Carbohydrate-active enzymes of one genome, by CAZy family (locus or protein name [GenBank protein]).
Glycoside Hydrolases (GH) in 19 proteins; GlycosylTransferases (GT) in 13 proteins; Polysaccharide Lyases (PL) in 4 proteins; Carbohydrate Esterases (CE) in 2 proteins; Carbohydrate-Binding Modules (CBM) in 4 proteins

GH1 (1): ERH_0237 [BAK31296.1]
GH2+CBM71+CBM71 (1): ERH_0780 [BAK31835.1]
GH4 (1): ERH_0399 (CelF) [BAK31457.1]
GH20 (3): ERH_0737 [BAK31793.1]; ERH_0223 [BAK31282.1]; ERH_0224 (fragment) [BAK31283.1]
GH38 (1): ERH_0236 [BAK31295.1]
GH73 (2): ERH_0650 [BAK31707.1]; ERH_0407 (CbpA) [BAK31465.1]
GH85 (1): ERH_0561 [BAK31618.1]
GH88 (1): ERH_1222 [BAK32276.1]
GH92 (1): ERH_0233 [BAK31292.1]
GH110 (1): ERH_0165 [BAK31224.1]
GH125 (1): ERH_0235 [BAK31294.1]
GH170 (3): ERH_0850 [BAK31905.1]; ERH_0817 [BAK31872.1]; ERH_1143 [BAK32198.1]
GT2 (1): ERH_1442 [BAK32495.1]
GT4 (6): ERH_0157 [BAK31216.1]; ERH_0631 [BAK31688.1]; ERH_0857 [BAK31912.1]; ERH_0861 [BAK31916.1]; ERH_1444 [BAK32497.1]; ERH_1568 [BAK32621.1]
GT28 (1): ERH_0911 (MurG) [BAK31966.1]
GT51 (1): ERH_0658 [BAK31715.1]
GT119 (2): ERH_0019 [BAK31078.1]; ERH_0567 [BAK31624.1]
GT121 (1): ERH_0344 [BAK31402.1]
GT122 (1): ERH_1441 [BAK32494.1]
PL8 (3): ERH_0150 [BAK31209.1]; ERH_0765 (HylB) [BAK31820.1]; ERH_1210 [BAK32264.1]
PL12 (1): ERH_1218 [BAK32272.1]
CE4 (1): ERH_0918 [BAK31973.1]
CE9 (1): ERH_1205 (NagA) [BAK32259.1]
CBM16+GH16 (1): ERH_0221 [BAK31280.1]
CBM40+GH33+CBM32 (1): neuraminidase (Nanh.1) [BAK31357.1]

The entry described above is Erysipelothrix rhusiopathiae str. Fujisawa.